Organism: Glycine max
Source: MapMan bin assignment (PLAZA 5.0)

Genes assigned to this bin (6):
LOC100799472, LOC100793208, LOC100810926, LOC100776419, LOC100815417, SHMT

MapMan bin: Amino acid metabolism > biosynthesis > serine family > glycine > serine hydroxymethyltransferase (SHM)
Identifier: 4.1.4.3.1
Parent bin: Amino acid metabolism > biosynthesis > serine family > glycine
